Organism: Sporosarcina luteola. Proteins placed by automatic annotation (unreviewed entries).

Sub-pathway: CDP-diacylglycerol from sn-glycerol 3-phosphate
Step 3 of 3: phosphatidate cytidylyltransferase (EC 2.7.7.41). Genes: SLU01_03070 (A0A511Z3G5)
  a 1,2-diacyl-sn-glycero-3-phosphate + CTP + H(+) = a CDP-1,2-diacyl-sn-glycerol + diphosphate [RHEA:16229]

Pathway: CDP-diacylglycerol biosynthesis (phospholipid metabolism) in Sporosarcina luteola.
